Streptococcus suivaginalis 29896

Carbohydrate-active enzymes of this genome, by CAZy family (locus or protein name [GenBank protein]).
Taxonomy ID: 3028082
Lineage: cellular organisms; Bacteria; Bacillati; Bacillota; Bacilli; Lactobacillales; Streptococcaceae; Streptococcus
Glycoside Hydrolases (GH) in 27 proteins; GlycosylTransferases (GT) in 43 proteins; Carbohydrate Esterases (CE) in 3 proteins; Carbohydrate-Binding Modules (CBM) in 15 proteins

GH2+GH84
  PXH68_08200 [WNY46853.1]
GH3
  PXH68_06975 (fragment) [WNY48097.1]
  PXH68_03710 [WNY48080.1]
GH13
  PXH68_01025 (TreC) [WNY47320.1]
  PXH68_03900 (GlgB) (fragment) [WNY47861.1]
GH20
  PXH68_01615 [WNY47433.1]
GH20+GH20
  PXH68_01015 [WNY47318.1]
GH23
  PXH68_04660 [WNY48085.1]
GH25
  PXH68_02585 [WNY47615.1]
  PXH68_02765 [WNY47650.1]
GH31+CBM32+CBM32
  PXH68_02490 [WNY47596.1]
GH32
  PXH68_01580 [WNY47427.1]
GH35
  PXH68_02180 [WNY47536.1]
GH77
  PXH68_09455 (MalQ) [WNY47083.1]
  PXH68_07555 (MalQ) [WNY46744.1]
GH88
  PXH68_06315 [WNY46507.1]
GH95
  PXH68_06710 [WNY46580.1]
GH101+CBM32
  PXH68_00930 [WNY47301.1]
GH123
  PXH68_06120 [WNY46470.1]
GH136+CBM32
  PXH68_01145 [WNY47342.1]
GT2
  PXH68_04085 [WNY47897.1]
  PXH68_05370 [WNY46324.1]
  PXH68_07885 [WNY46792.1]
  PXH68_03955 [WNY47871.1]
  PXH68_05350 [WNY46320.1]
  PXH68_04110 [WNY47902.1]
  PXH68_05345 [WNY46319.1]
  PXH68_05330 [WNY46316.1]
  PXH68_05385 [WNY46327.1]
  PXH68_07985 [WNY46810.1]
  PXH68_05390 [WNY46328.1]
  PXH68_09540 [WNY47100.1]
  PXH68_04105 [WNY47901.1]
  PXH68_07970 [WNY46807.1]
  PXH68_04075 [WNY47895.1]
GT2+GT32
  PXH68_03000 [WNY47695.1]
GT4
  PXH68_04050 [WNY47890.1]
  PXH68_06425 [WNY46528.1]
  PXH68_05395 [WNY46329.1]
  PXH68_05325 [WNY46315.1]
  PXH68_07925 (GtfA) [WNY46800.1]
  PXH68_06430 [WNY46529.1]
  PXH68_02975 [WNY47690.1]
  PXH68_04065 [WNY47893.1]
  PXH68_04045 [WNY47889.1]
GT5
  PXH68_03905 (GlgA) [WNY47862.1]
GT8
  PXH68_04070 [WNY47894.1]
  PXH68_04450 (fragment) [WNY47966.1]
  PXH68_07920 (GtfB) [WNY46799.1]
GT14
  PXH68_06765 [WNY46591.1]
GT28
  PXH68_02300 [WNY47558.1]
GT35
  PXH68_03420 [WNY47772.1]
  PXH68_07550 (GlgP) [WNY46743.1]
GT51
  PXH68_08475 (Pbp2A) [WNY48110.1]
  PXH68_00610 (Pbp1B) [WNY47238.1]
  PXH68_01990 (Pbp1A) [WNY48068.1]
GT101+GT2
  PXH68_07975 [WNY46808.1]
GT113
  PXH68_07980 [WNY46809.1]
GT119
  PXH68_03140 [WNY47720.1]
  PXH68_02780 [WNY47653.1]
GTnc
  PXH68_02990 [WNY47693.1]
CE4
  PXH68_02500 [WNY47598.1]
CE7
  PXH68_06635 [WNY46567.1]
CE9
  PXH68_01620 (NagA) [WNY47434.1]
CBM32+CBM32
  PXH68_01740 [WNY47458.1]
CBM32+CBM32+CBM32+GH36+CBM32
  PXH68_04390 [WNY47954.1]
CBM32+CBM32+GH20+CBM32
  PXH68_02925 [WNY47681.1]
CBM40+GH33
  PXH68_01515 [WNY47414.1]
  PXH68_01520 [WNY47415.1]
CBM41+CBM41+GH13+CBM41+CBM41+CBM48+GH13
  PXH68_08985 [WNY46997.1]
CBM50
  PXH68_09735 [WNY48117.1]
  PXH68_00265 [WNY47185.1]
CBM50+CBM50
  PXH68_00920 [WNY47299.1]
CBM68+CBM48+GH13
  PXH68_09485 (PulA) [WNY47089.1]